Propanoate degradation in Arthrobacter cupressi

Class: Organic acid metabolism. Proteins placed by automatic annotation (unreviewed entries).

Member: aconitate hydratase (EC 4.2.1.3). Genes: SAMN05216555_103267 (A0A1G8M4T0)
  citrate = D-threo-isocitrate [RHEA:10336]
Member: methylisocitrate lyase (EC 4.1.3.30). Genes: SAMN05216555_11416 (A0A1G8VG00)
  (2S,3R)-3-hydroxybutane-1,2,3-tricarboxylate = pyruvate + succinate [RHEA:16809]
Member: 3-isopropylmalate dehydratase (EC 4.2.1.33). Genes: leuC (SAMN05216555_11212, A0A1G8UK64)
  (2R,3S)-3-isopropylmalate = (2S)-2-isopropylmalate [RHEA:32287]
